Pathway: Degradation of flavonoids - Martelella endophytica
KEGG pathway mey00946
Organism: Martelella endophytica (Prokaryotes > Bacteria > Alphaproteobacteria > Martelella)
Genes are placed on KEGG's reference pathway by orthology. The organism may not use every step.
Class: Metabolism > Biosynthesis of other secondary metabolites

[Reactions]
Daidzin => Daidzein. Daidzin + H2O <=> Daidzein + beta-D-Glucose (R13051, EC 3.2.1.21). Catalysed by beta-glucosidase: TM49_08590; beta-glucosidase: TM49_08220, TM49_22110.
Genistin => Genistein. Genistin + H2O <=> Genistein + beta-D-Glucose (R13052, EC 3.2.1.21). Catalysed by beta-glucosidase: TM49_08590; beta-glucosidase: TM49_08220, TM49_22110.
Rutin => Isoquercitrin. Rutin + H2O <=> Isoquercitrin + beta-L-Rhamnose (R13063, EC 3.2.1.40). Catalysed by alpha-L-rhamnosidase: TM49_22015.
Isoquercitrin => Quercetin. Isoquercitrin + H2O <=> Quercetin + beta-D-Glucose (R13065, EC 3.2.1.21). Catalysed by beta-glucosidase: TM49_08590; beta-glucosidase: TM49_08220, TM49_22110.
Naringin => Naringenin 7-O-beta-D-glucoside. Naringin + H2O <=> Naringenin 7-O-beta-D-glucoside + beta-L-Rhamnose (R13064, EC 3.2.1.40). Catalysed by alpha-L-rhamnosidase: TM49_22015.
Naringenin 7-O-beta-D-glucoside => Naringenin. Naringenin 7-O-beta-D-glucoside + H2O <=> Naringenin + beta-D-Glucose (R13081, EC 3.2.1.21). Catalysed by beta-glucosidase: TM49_08590; beta-glucosidase: TM49_08220, TM49_22110.
